A KEGG organism pathway
Organism: Capnocytophaga haemolytica (Prokaryotes > Bacteria > Bacteroidota > Capnocytophaga)
Derived from the reference map by orthology, which does not show that the pathway is active here.

Reactions
  N-Acetyl-L-glutamate 5-semialdehyde => N-Acetylornithine. N-Acetylornithine + 2-Oxoglutarate <=> N-Acetyl-L-glutamate 5-semialdehyde + L-Glutamate (R02283, EC 2.6.1.11). Catalysed by acetylornithine/N-succinyldiaminopimelate aminotransferase: AXF12_03260.
  Ammonia => L-Glutamine. ATP + L-Glutamate + Ammonia <=> ADP + Orthophosphate + L-Glutamine (R00253, EC 6.3.1.2). Catalysed by glutamine synthetase: AXF12_09885.
  L-Glutamate <=> Ammonia. L-Glutamate + NAD+ + H2O <=> 2-Oxoglutarate + Ammonia + NADH + H+ (R00243, EC 1.4.1.3). Catalysed by glutamate dehydrogenase (NAD(P)+): AXF12_07140.
  L-Glutamate <=> Ammonia. L-Glutamate + NADP+ + H2O <=> 2-Oxoglutarate + Ammonia + NADPH + H+ (R00248, EC 1.4.1.3). Catalysed by glutamate dehydrogenase (NAD(P)+): AXF12_07140.
  L-Glutamine => Ammonia. L-Glutamine + H2O <=> L-Glutamate + Ammonia (R00256, EC 3.5.1.2). Catalysed by glutaminase: AXF12_11355.
  2-Oxoglutarate => L-Glutamate. L-Aspartate + 2-Oxoglutarate <=> Oxaloacetate + L-Glutamate (R00355, EC 2.6.1.1). Catalysed by aspartate aminotransferase: AXF12_08020, AXF12_08285, AXF12_06075.

This pathway is Arginine biosynthesis - Capnocytophaga haemolytica.
KEGG pathway chg00220
Class: Metabolism > Amino acid metabolism
